Dimethylallyl diphosphate biosynthesis in Luteibaculum oceani

Class: Isoprenoid biosynthesis. Proteins placed by automatic annotation (unreviewed entries).

Other members. Genes: FRX97_01590 (A0A5C6VIT1)
